A KEGG organism pathway
Organism: Exiguobacterium acetylicum (Prokaryotes > Bacteria > Bacilli > Exiguobacterium)
Derived from the reference map by orthology, which does not show that the pathway is active here.

## Reaction sequence 1 (genes listed for only part of it)
1) D-Fructose 6-phosphate <=> D-Mannose 6-phosphate. D-Mannose 6-phosphate <=> D-Fructose 6-phosphate (R00772, EC 5.3.1.8). Catalysed by mannose-6-phosphate isomerase: manA (KKI46_01090), KKI46_16945.
2) D-Mannose 6-phosphate <=> D-Mannose 1-phosphate. Reaction R01818. No gene is listed for this step.
3) D-Mannose 1-phosphate => GDP-mannose. GTP + D-Mannose 1-phosphate <=> Diphosphate + GDP-mannose (R00885, EC 2.7.7.13). Catalysed by mannose-1-phosphate guanylyltransferase: KKI46_01095.

## Further reactions
  D-Fructose => D-Fructose 6-phosphate. ATP + D-Fructose <=> ADP + D-Fructose 6-phosphate (R00760, EC 2.7.1.4). Catalysed by fructokinase: KKI46_15765.
  D-Fructose 6-phosphate => D-Fructose 1,6-bisphosphate. ATP + D-Fructose 6-phosphate <=> ADP + D-Fructose 1,6-bisphosphate (R00756, EC 2.7.1.11). Catalysed by 6-phosphofructokinase 1: pfkA (KKI46_12205).
  D-Fructose 1,6-bisphosphate => D-Fructose 6-phosphate. D-Fructose 1,6-bisphosphate + H2O <=> D-Fructose 6-phosphate + Orthophosphate (R00762, EC 3.1.3.11). Catalysed by fructose-1,6-bisphosphatase II: glpX (KKI46_12755), glpX (KKI46_14765).
  D-Fructose 1,6-bisphosphate <=> D-Glyceraldehyde 3-phosphate. D-Fructose 1,6-bisphosphate <=> Glycerone phosphate + D-Glyceraldehyde 3-phosphate (R01068, EC 4.1.2.13). Catalysed by fructose-bisphosphate aldolase, class II: fba (KKI46_14780).
  D-Glyceraldehyde 3-phosphate <=> Glycerone phosphate (R01015, EC 5.3.1.1). Catalysed by triosephosphate isomerase (TIM): tpiA (KKI46_13105).
  D-Fructose 1-phosphate <=> Glycerone phosphate + D-Glyceraldehyde (R02568, EC 4.1.2.13). Catalysed by fructose-bisphosphate aldolase, class II: fba.
  D-Fructose 1-phosphate => D-Fructose 1,6-bisphosphate. ATP + D-Fructose 1-phosphate <=> ADP + D-Fructose 1,6-bisphosphate (R13203, EC 2.7.1.56). Catalysed by 1-phosphofructokinase: pfkB (KKI46_05680).
  D-Fructose => D-Fructose 1-phosphate. Protein N(pi)-phospho-L-histidine + D-Fructose <=> Protein histidine + D-Fructose 1-phosphate (R03232, EC 2.7.1.202). Catalysed by fructose PTS system EIIBC or EIIC component: KKI46_05685.
  D-Allose 6-phosphate <=> D-Allulose 6-phosphate (R09030, EC 5.3.1.6). Catalysed by ribose 5-phosphate isomerase B: rpiB (KKI46_14610).
  D-Mannitol 1-phosphate <=> D-Fructose 6-phosphate. D-Mannitol 1-phosphate + NAD+ <=> D-Fructose 6-phosphate + NADH + H+ (R00758, EC 1.1.1.17). Catalysed by mannitol-1-phosphate 5-dehydrogenase: KKI46_09715.
  Mannitol => D-Mannitol 1-phosphate. Protein N(pi)-phospho-L-histidine + Mannitol <=> Protein histidine + D-Mannitol 1-phosphate (R02704, EC 2.7.1.197). Catalysed by mannitol PTS system EIIA component: KKI46_09720; mannitol PTS system EIICBA or EIICB component: KKI46_09725.

Name of this pathway: Fructose and mannose metabolism - Exiguobacterium acetylicum
KEGG pathway eace00051
Class: Metabolism > Carbohydrate metabolism
